7-cyano-7-deazaguanine biosynthesis in Roseimaritima multifibrata

Class: Purine metabolism. Proteins placed by automatic annotation (unreviewed entries).

Member: 6-carboxytetrahydropterin synthase (EC 4.1.2.50). Genes: queD_1 (FF011L_08070, A0A517MB43), queD_2 (FF011L_29480, A0A517MH09)
  7,8-dihydroneopterin 3'-triphosphate + H2O = 6-carboxy-5,6,7,8-tetrahydropterin + triphosphate + acetaldehyde + 2 H(+) [RHEA:27966]
Member: 7-carboxy-7-deazaguanine synthase (EC 4.3.99.3). Genes: queE (FF011L_20280, A0A517MEK0)
  6-carboxy-5,6,7,8-tetrahydropterin + H(+) = 7-carboxy-7-carbaguanine + NH4(+) [RHEA:27974]
Member: 7-cyano-7-deazaguanine synthase (EC 6.3.4.20). Genes: queC (FF011L_44130, A0A517ML43)
  7-carboxy-7-carbaguanine + NH4(+) + 2 ATP = 7-cyano-7-carbaguanine + 2 AMP + 2 diphosphate + 2 H(+) [RHEA:27982]
